Membrane Lipid Metabolism in Nostoc punctiforme PCC 73102 ATCC 29133 PCC 73102
Subsystem of EMBL GEMs Nostoc punctiforme PCC 73102 ATCC 29133 PCC 73102, a genome-scale metabolic model of Nostoc punctiforme PCC 73102 ATCC 29133 PCC 73102. It holds 42 reactions and 16 genes.
The model file names no subsystems; reactions are grouped by the subsystem or pathway that their identifiers have in BiGG, VMH, KEGG or MetaCyc, so a group may be only a fragment of its pathway.

reaction | equation | compartment | EC | gene rule | PMID
ACCOAC: Acetyl-CoA carboxylase | Acetyl-CoA + ATP + Bicarbonate => ADP + H+ + Malonyl-CoA + Phosphate | cytosol | 6.4.1.2 | WP_012407244.1 and WP_012408398.1 and WP_012409325.1 and WP_012412185.1 | -
MCOATA: Malonyl-CoA-ACP transacylase | Acyl carrier protein + Malonyl-CoA <=> CoA + Malonyl-[acyl-carrier protein] | cytosol | 2.3.1.86 | WP_012406930.1 | -
KAS14: Beta-ketoacyl-ACP synthase | Acetyl-ACP + H+ + Malonyl-[acyl-carrier protein] => Acyl carrier protein + Acetoacetyl-ACP + CO2 | cytosol | 2.3.1.86 | WP_012406929.1 or WP_012408690.1 or WP_012408695.1 or WP_012410879.1 | -
ACOATA: Acetyl-CoA ACP transacylase | Acyl carrier protein + Acetyl-CoA <=> Acetyl-ACP + CoA | cytosol | 2.3.1.86 | WP_012408690.1 or WP_012408695.1 or WP_012408712.1 or WP_012410001.1 | -
KAS15: Beta-ketoacyl-ACP synthase (2) | Acetyl-CoA + H+ + Malonyl-[acyl-carrier protein] => Acetoacetyl-ACP + CO2 + CoA | cytosol | 2.3.1.180 | WP_012408690.1 or WP_012408695.1 or WP_012408712.1 or WP_012410001.1 | -
KAS16: 3-hydroxy-myristoyl-ACP synthesis | Dodecanoyl-ACP (n-C12:0ACP) + 2 H+ + Malonyl-[acyl-carrier protein] + NADPH => (R)-3-Hydroxytetradecanoyl-[acyl-carrier protein] + Acyl carrier protein + CO2 + NADP+ | cytosol | - | WP_012408633.1 and WP_012408695.1 | -
MACPD: Malonyl-ACP decarboxylase | H+ + Malonyl-[acyl-carrier protein] => Acetyl-ACP + CO2 | cytosol | 4.1.1.87 | WP_012408690.1 or WP_012408695.1 or WP_012410879.1 | -
ACOAD1f: Acyl-CoA dehydrogenase (butanoyl-CoA) | Butanoyl-CoA + FAD <=> Crotonoyl-CoA + FADH2 | cytosol | 1.3.99.3 | WP_012409825.1 | -
ECOAH1: 3-hydroxyacyl-CoA dehydratase (3-hydroxybutanoyl-CoA) | (S)-3-Hydroxybutanoyl-CoA <=> Crotonoyl-CoA + H2O | cytosol | 4.2.1.55 | WP_012409606.1 | -
ACOAD2f: Acyl-CoA dehydrogenase (hexanoyl-CoA) | FAD + Hexanoyl-CoA (n-C6:0CoA) <=> FADH2 + Trans-Hex-2-enoyl-CoA | cytosol | 1.3.99.3 | WP_012409825.1 | -
ECOAH2: 3-hydroxyacyl-CoA dehydratase (3-hydroxyhexanoyl-CoA) | (S)-3-Hydroxyhexanoyl-CoA <=> H2O + Trans-Hex-2-enoyl-CoA | cytosol | 4.2.1.74 | WP_012409606.1 | -
ACOAD3f: Acyl-CoA dehydrogenase (octanoyl-CoA) | FAD + Octanoyl-CoA (n-C8:0CoA) <=> FADH2 + Trans-Oct-2-enoyl-CoA | cytosol | 1.3.99.3 | WP_012409825.1 | -
ECOAH3: 3-hydroxyacyl-CoA dehydratase (3-hydroxyoctanoyl-CoA) | (S)-3-Hydroxyoctanoyl-CoA <=> H2O + Trans-Oct-2-enoyl-CoA | cytosol | 4.2.1.74 | WP_012409606.1 | -
ACOAD4f: Acyl-CoA dehydrogenase (decanoyl-CoA) | Decanoyl-CoA (n-C10:0CoA) + FAD <=> Trans-Dec-2-enoyl-CoA + FADH2 | cytosol | 1.3.99.3 | WP_012409825.1 | -
ECOAH4: 3-hydroxyacyl-CoA dehydratase (3-hydroxydecanoyl-CoA) | (S)-3-Hydroxydecanoyl-CoA <=> Trans-Dec-2-enoyl-CoA + H2O | cytosol | 4.2.1.74 | WP_012409606.1 | -
ACOAD5f: Acyl-CoA dehydrogenase (dodecanoyl-CoA) | Dodecanoyl-CoA (n-C12:0CoA) + FAD => Trans-Dodec-2-enoyl-CoA + FADH2 | cytosol | 1.3.99.3 | WP_012409825.1 | -
ECOAH5: 3-hydroxyacyl-CoA dehydratase (3-hydroxydodecanoyl-CoA) | (S)-3-Hydroxydodecanoyl-CoA <=> Trans-Dodec-2-enoyl-CoA + H2O | cytosol | 4.2.1.74 | WP_012409606.1 | -
ACOAD6f: Acyl-CoA dehydrogenase (tetradecanoyl-CoA) | FAD + Tetradecanoyl-CoA (n-C14:0CoA) <=> FADH2 + Trans-Tetradec-2-enoyl-CoA | cytosol | 1.3.99.3 | WP_012409825.1 | -
CTECOAI6: 3-cis-2-trans-enoyl-CoA isomerase | Tetradecenoyl-CoA (n-C14:1CoA) <=> Trans-Tetradec-2-enoyl-CoA | cytosol | 5.3.3.8 | WP_012409606.1 or WP_041566498.1 | -
ECOAH6: 3-hydroxyacyl-CoA dehydratase (3-hydroxytetradecanoyl-CoA) | (S)-3-Hydroxytetradecanoyl-CoA <=> H2O + Trans-Tetradec-2-enoyl-CoA | cytosol | 4.2.1.74 | WP_012409606.1 | -
ACOAD7f: Acyl-CoA dehydrogenase (hexadecanoyl-CoA) | FAD + Palmitoyl-CoA (n-C16:0CoA) <=> FADH2 + Trans-Hexadec-2-enoyl-CoA | cytosol | 1.3.99.3 | WP_012409825.1 | -
CTECOAI7: 3-cis-2-trans-enoyl-CoA isomerase | Hexadecenoyl-CoA (n-C16:1CoA) <=> Trans-Hexadec-2-enoyl-CoA | cytosol | 5.3.3.8 | WP_012409606.1 or WP_041566498.1 | -
ECOAH7: 3-hydroxyacyl-CoA dehydratase (3-hydroxyhexadecanoyl-CoA) | (S)-3-Hydroxyhexadecanoyl-CoA <=> H2O + Trans-Hexadec-2-enoyl-CoA | cytosol | 4.2.1.74 | WP_012409606.1 | -
ACOAD8f: Acyl-CoA dehydrogenase (octadecanoyl-CoA) | FAD + Stearoyl-CoA (n-C18:0CoA) <=> FADH2 + Trans-Octadec-2-enoyl-CoA | cytosol | - | WP_012409825.1 | -
CTECOAI8: 3-cis-2-trans-enoyl-CoA isomerase | Octadecenoyl-CoA (n-C18:1CoA) <=> Trans-Octadec-2-enoyl-CoA | cytosol | 5.3.3.8 | WP_012409606.1 or WP_041566498.1 | -
ECOAH8: 3-hydroxyacyl-CoA dehydratase (3-hydroxyoctadecanoyl-CoA) | (S)-3-Hydroxyoctadecanoyl-CoA <=> H2O + Trans-Octadec-2-enoyl-CoA | cytosol | 4.2.1.134 | WP_012409606.1 | -
HACD1: 3-hydroxyacyl-CoA dehydrogenase (acetoacetyl-CoA) | Acetoacetyl-CoA + H+ + NADH <=> (S)-3-Hydroxybutanoyl-CoA + NAD+ | cytosol | 1.1.1.35 | WP_012409827.1 | -
HACD1i: 3-hydroxyacyl-CoA dehydrogenase (acetoacetyl-CoA) | (S)-3-Hydroxybutanoyl-CoA + NAD+ => Acetoacetyl-CoA + H+ + NADH | cytosol | 1.1.1.35 | WP_041566498.1 | -
HACD2: 3-hydroxyacyl-CoA dehydrogenase (3-oxohexanoyl-CoA) | 3-Oxohexanoyl-CoA + H+ + NADH <=> (S)-3-Hydroxyhexanoyl-CoA + NAD+ | cytosol | 1.1.1.35 | WP_012409827.1 | -
HACD2i: 3-hydroxyacyl-CoA dehydrogenase (3-oxohexanoyl-CoA) | (S)-3-Hydroxyhexanoyl-CoA + NAD+ => 3-Oxohexanoyl-CoA + H+ + NADH | cytosol | 1.1.1.35 | WP_041566498.1 | -
HACD3: 3-hydroxyacyl-CoA dehydrogenase (3-oxooctanoyl-CoA) | 3-Oxooctanoyl-CoA + H+ + NADH <=> (S)-3-Hydroxyoctanoyl-CoA + NAD+ | cytosol | 1.1.1.35 | WP_012409827.1 | -
HACD3i: 3-hydroxyacyl-CoA dehydrogenase (3-oxooctanoyl-CoA) | (S)-3-Hydroxyoctanoyl-CoA + NAD+ => 3-Oxooctanoyl-CoA + H+ + NADH | cytosol | 1.1.1.35 | WP_041566498.1 | -
HACD4: 3-hydroxyacyl-CoA dehydrogenase (3-oxodecanoyl-CoA) | 3-Oxodecanoyl-CoA + H+ + NADH <=> (S)-3-Hydroxydecanoyl-CoA + NAD+ | cytosol | 1.1.1.35 | WP_012409827.1 | -
HACD4i: 3-hydroxyacyl-CoA dehydrogenase (3-oxodecanoyl-CoA) | (S)-3-Hydroxydecanoyl-CoA + NAD+ => 3-Oxodecanoyl-CoA + H+ + NADH | cytosol | 1.1.1.35 | WP_041566498.1 | -
HACD5: 3-hydroxyacyl-CoA dehydrogenase (3-oxododecanoyl-CoA) | 3-Oxododecanoyl-CoA + H+ + NADH <=> (S)-3-Hydroxydodecanoyl-CoA + NAD+ | cytosol | 1.1.1.35 | WP_012409827.1 | -
HACD5i: 3-hydroxyacyl-CoA dehydrogenase (3-oxododecanoyl-CoA) | (S)-3-Hydroxydodecanoyl-CoA + NAD+ => 3-Oxododecanoyl-CoA + H+ + NADH | cytosol | 1.1.1.35 | WP_041566498.1 | -
HACD6: 3-hydroxyacyl-CoA dehydrogenase (3-oxotetradecanoyl-CoA) | 3-Oxotetradecanoyl-CoA + H+ + NADH <=> (S)-3-Hydroxytetradecanoyl-CoA + NAD+ | cytosol | 1.1.1.35 | WP_012409827.1 | -
HACD6i: 3-hydroxyacyl-CoA dehydrogenase (3-oxotetradecanoyl-CoA) | (S)-3-Hydroxytetradecanoyl-CoA + NAD+ => 3-Oxotetradecanoyl-CoA + H+ + NADH | cytosol | 1.1.1.35 | WP_041566498.1 | -
HACD7: 3-hydroxyacyl-CoA dehydrogenase (3-oxohexadecanoyl-CoA) | 3-Oxohexadecanoyl-CoA + H+ + NADH <=> (S)-3-Hydroxyhexadecanoyl-CoA + NAD+ | cytosol | 1.1.1.35 | WP_012409827.1 | -
HACD7i: 3-hydroxyacyl-CoA dehydrogenase (3-oxohexadecanoyl-CoA) | (S)-3-Hydroxyhexadecanoyl-CoA + NAD+ => 3-Oxohexadecanoyl-CoA + H+ + NADH | cytosol | 1.1.1.35 | WP_041566498.1 | -
HACD8: 3-hydroxyacyl-CoA dehydrogenase (3-oxooctadecanoyl-CoA), peroxisomal | 3-Oxooctadecanoyl-CoA + H+ + NADH <=> (S)-3-Hydroxyoctadecanoyl-CoA + NAD+ | cytosol | 1.1.1.35 | WP_012409827.1 | -
HACD8i: 3-hydroxyacyl-CoA dehydrogenase (3-oxooctadecanoyl-CoA) | (S)-3-Hydroxyoctadecanoyl-CoA + NAD+ => 3-Oxooctadecanoyl-CoA + H+ + NADH | cytosol | 1.1.1.35 | WP_041566498.1 | -

Genes: WP_012407244.1, WP_012408398.1, WP_012409325.1, WP_012412185.1, WP_012409825.1, WP_012408690.1, WP_012408695.1, WP_012408712.1, WP_012410001.1, WP_012409606.1, WP_041566498.1, WP_012409827.1, WP_012406929.1, WP_012410879.1, WP_012408633.1, WP_012406930.1